Organism: Oryza sativa Kitaake
Source: MapMan bin assignment (PLAZA 5.0)

Genes assigned to this bin (1):
- OsKitaake08g082000

MapMan bin: Lipid metabolism > lipid degradation > glycerol metabolism > glycerol-3-phosphatase
Identifier: 5.7.4.1
Parent bin: Lipid metabolism > lipid degradation > glycerol metabolism
